NAD(+) biosynthesis in Clostridium collagenovorans DSM 3089

Class: Cofactor biosynthesis. Proteins placed by automatic annotation (unreviewed entries).

Sub-pathway: iminoaspartate from L-aspartate (oxidase route)
Step 1 of 1: L-aspartate oxidase (EC 1.4.3.16). Genes: SAMN02745196_01253 (A0A1M5VEB7)
  L-aspartate + O2 = iminosuccinate + H2O2 [RHEA:25876]

Sub-pathway: nicotinate D-ribonucleotide from nicotinate
Step 1 of 1: nicotinate phosphoribosyltransferase (EC 6.3.4.21). Genes: SAMN02745196_00647 (A0A1M5TMZ7)
  5-phospho-alpha-D-ribose 1-diphosphate + nicotinate + ATP + H2O = nicotinate beta-D-ribonucleotide + ADP + phosphate + diphosphate [RHEA:36163]

Sub-pathway: nicotinate D-ribonucleotide from quinolinate
Step 1 of 1: nicotinate-nucleotide diphosphorylase (carboxylating) (EC 2.4.2.19). Genes: SAMN02745196_01254 (A0A1M5VE91)
  nicotinate beta-D-ribonucleotide + CO2 + diphosphate = quinolinate + 5-phospho-alpha-D-ribose 1-diphosphate + 2 H(+) [RHEA:12733]

Sub-pathway: deamido-NAD(+) from nicotinate D-ribonucleotide
Step 1 of 1: nicotinate-nucleotide adenylyltransferase (EC 2.7.7.18). Genes: nadD (SAMN02745196_02415, A0A1M5XRG4)
  nicotinate beta-D-ribonucleotide + ATP + H(+) = deamido-NAD(+) + diphosphate [RHEA:22860]

Sub-pathway: NAD(+) from deamido-NAD(+) (L-Gln route)
Step 1 of 1: NAD(+) synthase (glutamine-hydrolyzing) (EC 6.3.5.1). Genes: nadE (SAMN02745196_01371, A0A1M5VUD5)
  deamido-NAD(+) + L-glutamine + ATP + H2O = L-glutamate + AMP + diphosphate + NAD(+) + H(+) [RHEA:24384]

Not placed at a step:
Other members. Genes: SAMN02745196_01252 (A0A1M5VE07)
